Protein translocation > nucleus > nucleocytoplasmic transport > nuclear pore complex (NPC) > transmembrane ring > nucleoporin (NDC1)
Populus trichocarpa, MapMan bin assignment (PLAZA 5.0)

Identifier: 23.5.1.1.4.2
Parent bin: Protein translocation > nucleus > nucleocytoplasmic transport > nuclear pore complex (NPC) > transmembrane ring

Genes assigned to this bin (2):
- LOC18097247 (uncharacterized LOC18097247)
- LOC7455768 (uncharacterized LOC7455768)
